L-isoleucine biosynthesis in Serinibacter salmoneus

Class: Amino-acid biosynthesis. Proteins placed by automatic annotation (unreviewed entries).

Sub-pathway: 2-oxobutanoate from pyruvate
Step 1 of 3: (R)-citramalate synthase (EC 2.3.3.21). Genes: ATL40_1802 (A0A2A9D0P3)
  pyruvate + acetyl-CoA + H2O = (3R)-citramalate + CoA + H(+) [RHEA:19045]

Sub-pathway: L-isoleucine from 2-oxobutanoate
Step 1 of 4: acetolactate synthase (EC 2.2.1.6). Genes: ATL40_1809 (A0A2A9D2Z2), ATL40_1808 (A0A2A9D2Z7)
  2 pyruvate + H(+) = (2S)-2-acetolactate + CO2 [RHEA:25249]
Step 2 of 4: ketol-acid reductoisomerase (NADP(+)) (EC 1.1.1.86); ketol-acid reductoisomerase [NAD(P)(+)] (EC 1.1.1.383). Genes: ilvC (ATL40_1807, A0A2A9D0I9)
  (2R)-2,3-dihydroxy-3-methylbutanoate + NADP(+) = (2S)-2-acetolactate + NADPH + H(+) [RHEA:22068]
  (2R,3R)-2,3-dihydroxy-3-methylpentanoate + NADP(+) = (S)-2-ethyl-2-hydroxy-3-oxobutanoate + NADPH + H(+) [RHEA:13493]
Step 3 of 4: dihydroxy-acid dehydratase (EC 4.2.1.9). Genes: ilvD (ATL40_1822, A0A2A9D0L4)
  (2R,3R)-2,3-dihydroxy-3-methylpentanoate = (S)-3-methyl-2-oxopentanoate + H2O [RHEA:27694]
  (2R)-2,3-dihydroxy-3-methylbutanoate = 3-methyl-2-oxobutanoate + H2O [RHEA:24809]
Step 4 of 4: branched-chain-amino-acid transaminase (EC 2.6.1.42). Genes: ATL40_1803 (A0A2A9D0M4)
  L-leucine + 2-oxoglutarate = 4-methyl-2-oxopentanoate + L-glutamate [RHEA:18321]
  L-isoleucine + 2-oxoglutarate = (S)-3-methyl-2-oxopentanoate + L-glutamate [RHEA:24801]
  L-valine + 2-oxoglutarate = 3-methyl-2-oxobutanoate + L-glutamate [RHEA:24813]
